Pathway: Carbon fixation pathways in prokaryotes - Caulobacter henricii
KEGG pathway chq00720
Organism: Caulobacter henricii (Prokaryotes > Bacteria > Alphaproteobacteria > Caulobacter)
The steps and any description are KEGG's general ones. This genome's genes are matched to them by orthology.
Class: Metabolism > Energy metabolism

3-Hydroxypropionate bi-cycle (module M00376, partly present):
Step 1: Acetyl-CoA => Malonyl-CoA. ATP + Acetyl-CoA + HCO3- <=> ADP + Orthophosphate + Malonyl-CoA (R00742, EC 6.4.1.2). Catalysed by acetyl-CoA carboxylase, biotin carboxylase subunit: AQ619_09180; acetyl-CoA carboxylase carboxyl transferase subunit alpha: AQ619_14375; acetyl-CoA carboxylase carboxyl transferase subunit beta: AQ619_00535; acetyl-CoA carboxylase biotin carboxyl carrier protein: AQ619_09175.
Step 2: Malonyl-CoA => 3-Oxopropanoate. Reaction R00740. No gene is listed for this step.
Step 3: 3-Oxopropanoate => 3-Hydroxypropanoate. Reaction R09289. No gene is listed for this step.
Step 4: 3-Hydroxypropanoate => 3-Hydroxypropionyl-CoA. Reaction R09286. No gene is listed for this step.
Step 5: 3-Hydroxypropionyl-CoA => Propenoyl-CoA. Reaction R03045. No gene is listed for this step.
Step 6: Propenoyl-CoA => Propanoyl-CoA. Reaction R00919. No gene is listed for this step.
Step 7: Propanoyl-CoA => (S)-Methylmalonyl-CoA. Reaction R01859. No gene is listed for this step.
Step 8: (S)-Methylmalonyl-CoA => (R)-Methylmalonyl-CoA. (R)-Methylmalonyl-CoA <=> (S)-Methylmalonyl-CoA (R02765, EC 5.1.99.1). Catalysed by methylmalonyl-CoA/ethylmalonyl-CoA epimerase: AQ619_08570.
Step 9: (R)-Methylmalonyl-CoA <=> Succinyl-CoA (R00833, EC 5.4.99.2). Catalysed by methylmalonyl-CoA mutase: AQ619_05495, AQ619_05500.
Step 10: Succinyl-CoA => Succinate. Reaction R00406. No gene is listed for this step.
Step 11: Succinate <=> Fumarate. Quinone + Succinate <=> Hydroquinone + Fumarate (R02164, EC 1.3.5.1). Catalysed by succinate dehydrogenase flavoprotein subunit: AQ619_00615; succinate dehydrogenase iron-sulfur subunit: AQ619_00620; succinate dehydrogenase cytochrome b subunit: AQ619_00605; succinate dehydrogenase membrane anchor subunit: AQ619_00610.
Step 12: Fumarate <=> (S)-Malate. (S)-Malate <=> Fumarate + H2O (R01082, EC 4.2.1.2). Catalysed by fumarate hydratase, class II: fumC (AQ619_11855).
Step 13: (S)-Malate => L-Malyl-CoA. Reaction R00406. No gene is listed for this step.
Step 14: L-Malyl-CoA <=> Acetyl-CoA + Glyoxylate (R00473, EC 4.1.3.24). Catalysed by malyl-CoA/(S)-citramalyl-CoA lyase: AQ619_14395.
Step 15: From the product of step 6: Propanoyl-CoA => L-erythro-3-Methylmalyl-CoA. Propanoyl-CoA + Glyoxylate <=> L-erythro-3-Methylmalyl-CoA (R00934, EC 4.1.3.24). Catalysed by malyl-CoA/(S)-citramalyl-CoA lyase: AQ619_14395.
Step 16: L-erythro-3-Methylmalyl-CoA => 2-Methylfumaryl-CoA. L-erythro-3-Methylmalyl-CoA <=> 2-Methylfumaryl-CoA + H2O (R05076, EC 4.2.1.148). Catalysed by 2-methylfumaryl-CoA hydratase: AQ619_17495.
Step 17: 2-Methylfumaryl-CoA => 3-Methylfumaryl-CoA. Reaction R09283. No gene is listed for this step.
Step 18: 3-Methylfumaryl-CoA => (3S)-Citramalyl-CoA. 3-Methylfumaryl-CoA + H2O <=> (3S)-Citramalyl-CoA (R09282, EC 4.2.1.153). Catalysed by 3-methylfumaryl-CoA hydratase: AQ619_04930.
Step 19: (3S)-Citramalyl-CoA <=> Acetyl-CoA + Pyruvate (R00237, EC 4.1.3.25). Catalysed by malyl-CoA/(S)-citramalyl-CoA lyase: AQ619_14395.

Reductive citrate cycle (Arnon-Buchanan cycle) (module M00173, partly present):
Step 1: Acetyl-CoA => Pyruvate. Reaction R01196 or R10866. No gene is listed for this step.
Step 2: Pyruvate => Phosphoenolpyruvate. ATP + Pyruvate + Orthophosphate <=> AMP + Phosphoenolpyruvate + Diphosphate (R00206, EC 2.7.9.1). Catalysed by pyruvate, orthophosphate dikinase: AQ619_09275.
Step 3: Phosphoenolpyruvate => Oxaloacetate. Orthophosphate + Oxaloacetate <=> H2O + Phosphoenolpyruvate + CO2 (R00345, EC 4.1.1.31). Catalysed by phosphoenolpyruvate carboxylase: AQ619_07515.
Step 4: Oxaloacetate => (S)-Malate. (S)-Malate + NAD+ <=> Oxaloacetate + NADH + H+ (R00342, EC 1.1.1.37). Catalysed by malate dehydrogenase: AQ619_17490.
Step 5: (S)-Malate <=> Fumarate. Reaction R01082 (fumC), as in step 12 of module M00376.
Step 6: Fumarate <=> Succinate. Reaction R02164 (AQ619_00615, AQ619_00620, AQ619_00605, AQ619_00610), as in step 11 of module M00376.
Step 7: Succinate => Succinyl-CoA. ATP + Succinate + CoA <=> ADP + Orthophosphate + Succinyl-CoA (R00405, EC 6.2.1.5). Catalysed by succinyl-CoA synthetase alpha subunit: AQ619_15625; succinyl-CoA synthetase beta subunit: sucC (AQ619_15630).
Step 8: Succinyl-CoA => 2-Oxoglutarate. Reaction R01197. No gene is listed for this step.
Step 9: 2-Oxoglutarate => Isocitrate. Isocitrate + NADP+ <=> 2-Oxoglutarate + CO2 + NADPH + H+ (R00267, EC 1.1.1.42). Catalysed by isocitrate dehydrogenase: AQ619_05140.
Step 10: Isocitrate => cis-Aconitate. Isocitrate <=> cis-Aconitate + H2O (R01900, EC 4.2.1.3). Catalysed by aconitate hydratase: AQ619_17545.
Step 11: cis-Aconitate => Citrate. Citrate <=> cis-Aconitate + H2O (R01325, EC 4.2.1.3). Catalysed by aconitate hydratase: AQ619_17545.
Step 12: Citrate => (3S)-Citryl-CoA. Reaction R01322. No gene is listed for this step.
Step 13: (3S)-Citryl-CoA => Oxaloacetate + Acetyl-CoA. Reaction R00354. No gene is listed for this step.

Further reactions:
* Acetoacetyl-CoA => Acetyl-CoA. 2 Acetyl-CoA <=> CoA + Acetoacetyl-CoA (R00238, EC 2.3.1.9). Catalysed by acetyl-CoA C-acetyltransferase: AQ619_13235, AQ619_05740, AQ619_09685, AQ619_03580, AQ619_02370, AQ619_16200, AQ619_08375, AQ619_16780.
* 10-Formyltetrahydrofolate => 5,10-Methenyltetrahydrofolate. 5,10-Methenyltetrahydrofolate + H2O <=> 10-Formyltetrahydrofolate + H+ (R01655, EC 3.5.4.9). Catalysed by methylenetetrahydrofolate dehydrogenase (NADP+) / methenyltetrahydrofolate cyclohydrolase: AQ619_10240.
* 5,10-Methenyltetrahydrofolate => 5,10-Methylenetetrahydrofolate. 5,10-Methylenetetrahydrofolate + NADP+ <=> 5,10-Methenyltetrahydrofolate + NADPH (R01220, EC 1.5.1.5). Catalysed by methylenetetrahydrofolate dehydrogenase (NADP+) / methenyltetrahydrofolate cyclohydrolase: AQ619_10240.
* 5,10-Methylenetetrahydrofolate => 5-Methyltetrahydrofolate. 5-Methyltetrahydrofolate + NAD+ <=> 5,10-Methylenetetrahydrofolate + NADH + H+ (R07168, EC 1.5.1.54). Catalysed by methylenetetrahydrofolate reductase (NADH): AQ619_12030.
* Acetate => Acetyl-CoA. ATP + Acetate + CoA <=> AMP + Diphosphate + Acetyl-CoA (R00235, EC 6.2.1.1). Catalysed by acetyl-CoA synthetase: AQ619_16995.
